Valine, leucine and isoleucine degradation in Streptomyces reticuli
Subsystem of KBase model GCF_001511815.1, a genome-scale metabolic model of Streptomyces reticuli. It holds 24 reactions and 42 genes.
The model file names no subsystems; reactions are grouped by the subsystem or pathway that their identifiers have in BiGG, VMH, KEGG or MetaCyc, so a group may be only a fragment of its pathway.

1. (2S,3S)-3-hydroxy-2-methylbutanoyl-CoA:NAD+ oxidoreductase (rxn02933_c0), EC 1.1.1.178, 1.1.1.35
   NAD + 2-methyl-3-hydroxy-butyryl-CoA ⇌ NADH + H+ + 2-Methylacetoacetyl-CoA  (cytosol)
   Genes: TUE45_RS35830 and TUE45_RS34850 and TUE45_RS28865 and TUE45_RS09985 and TUE45_RS32660

2. acetyl-CoA:propanoyl-CoA 2-C-acetyltransferase (rxn00676_c0), EC 2.3.1.16, 2.3.1.9
   Acetyl-CoA + Propionyl-CoA ⇌ CoA + 2-Methylacetoacetyl-CoA  (cytosol)
   Genes: TUE45_RS25100 and TUE45_RS22600 and TUE45_RS12605 and TUE45_RS32665 and TUE45_RS08535 and TUE45_RS28940 and TUE45_RS35825

3. 2-methylpropanoyl-CoA:enzyme N6-(dihydrolipoyl)lysine S-(2-methylpropanoyl)transferase (rxn01925_c0), EC 2.3.1.168
   Dihydrolipoamide + Isobutyryl-CoA ⇌ CoA + S-(2-Methylpropionyl)-dihydrolipoamide  (cytosol)
   Genes: TUE45_RS13420 and TUE45_RS19265 and TUE45_RS19325

4. rxn07431 (rxn07431_c0), EC 1.2.4.4
   Lipoamide + 2-Methyl-1-hydroxypropyl-TPP ⇌ TPP + S-(2-Methylpropionyl)-dihydrolipoamide  (cytosol)
   Genes: TUE45_RS19255 and TUE45_RS19260

5. rxn07434 (rxn07434_c0), EC 1.2.4.4
   TPP + H+ + 3MOP → CO2 + 2-Methyl-1-hydroxybutyl-TPP  (cytosol)
   Genes: TUE45_RS19255 and TUE45_RS19260

6. rxn07435 (rxn07435_c0), EC 1.2.4.4
   Lipoamide + 2-Methyl-1-hydroxybutyl-TPP ⇌ TPP + S-(2-Methylbutanoyl)-dihydrolipoamide-E  (cytosol)
   Genes: TUE45_RS19255 and TUE45_RS19260

7. rxn07433 (rxn07433_c0), EC 1.2.4.4
   Lipoamide + 3-Methyl-1-hydroxybutyl-TPP ⇌ TPP + S-(3-Methylbutanoyl)-dihydrolipoamide-E  (cytosol)
   Genes: TUE45_RS19255 and TUE45_RS19260

8. rxn07430 (rxn07430_c0), EC 1.2.4.4
   TPP + H+ + 3-Methyl-2-oxobutanoate → CO2 + 2-Methyl-1-hydroxypropyl-TPP  (cytosol)
   Genes: TUE45_RS19255 and TUE45_RS19260

9. rxn07432 (rxn07432_c0), EC 1.2.4.4
   TPP + H+ + 4MOP ⇌ CO2 + 3-Methyl-1-hydroxybutyl-TPP  (cytosol)
   Genes: TUE45_RS19255 and TUE45_RS19260

10. 3-methylbutanoyl-CoA:enzyme N6-(dihydrolipoyl)lysine S-(3-methylbutanoyl)transferase (rxn06586_c0), EC 2.3.1.168
   Dihydrolipoamide + Isovaleryl-CoA ⇌ CoA + S-(3-Methylbutanoyl)-dihydrolipoamide-E  (cytosol)
   Genes: TUE45_RS13420 and TUE45_RS19265 and TUE45_RS19325

11. (S)-2-methylbutanoyl-CoA:enzyme N6-(dihydrolipoyl)lysine S-(2-methylbutanoyl)transferase (rxn06335_c0), EC 2.3.1.168
   Dihydrolipoamide + 2-Methylbutyryl-CoA ⇌ CoA + S-(2-Methylbutanoyl)-dihydrolipoamide-E  (cytosol)
   Genes: TUE45_RS13420 and TUE45_RS19265 and TUE45_RS19325

12. (S)-3-Hydroxy-3-methylglutaryl-CoA hydro-lyase (trans-3-methylglutaconyl-CoA-forming) (rxn01504_c0), EC 4.2.1.18
   HMG-CoA ⇌ H2O + 3-Methylglutaconyl-CoA  (cytosol)
   Genes: TUE45_RS21040 and TUE45_RS26965

13. 3-Methylcrotonoyl-CoA:carbon-dioxide ligase (ADP-forming) (rxn02889_c0), EC 6.4.1.4
   ATP + H2CO3 + Dimethylacryloyl-CoA ⇌ ADP + Phosphate + H+ + 3-Methylglutaconyl-CoA  (cytosol)
   Genes: (TUE45_RS21025 and TUE45_RS16790) or (TUE45_RS16785 and TUE45_RS21020)

14. L-Isoleucine:2-oxoglutarate aminotransferase (rxn01575_c0), EC 2.6.1.42
   2-Oxoglutarate + L-Isoleucine ⇌ L-Glutamate + 3MOP  (cytosol)
   Genes: TUE45_RS29670 and TUE45_RS34490 and TUE45_RS23405

15. L-Valine:2-oxoglutarate aminotransferase (rxn00903_c0), EC 2.6.1.42, 2.6.1.6
   2-Oxoglutarate + L-Valine ⇌ L-Glutamate + 3-Methyl-2-oxobutanoate  (cytosol)
   Genes: TUE45_RS29670 and TUE45_RS34490 and TUE45_RS23405

16. L-Leucine:2-oxoglutarate aminotransferase (rxn00806_c0), EC 2.6.1.42, 2.6.1.6, 2.6.1.67
   2-Oxoglutarate + L-Leucine ⇌ L-Glutamate + 4MOP  (cytosol)
   Genes: TUE45_RS29670 and TUE45_RS34490 and TUE45_RS23405

17. L-leucine:NAD+ oxidoreductase(deaminating) (rxn00804_c0), EC 1.4.1.9
   H2O + NAD + L-Leucine ⇌ NADH + NH3 + H+ + 4MOP  (cytosol)
   Genes: TUE45_RS18070 and TUE45_RS38695

18. L-Valine:NAD+ oxidoreductase(deaminating) (rxn01045_c0), EC 1.4.1.-, 1.4.1.23, 1.4.1.9
   H2O + NAD + L-Valine ⇌ NADH + NH3 + H+ + 3-Methyl-2-oxobutanoate  (cytosol)
   Genes: TUE45_RS18070 and TUE45_RS38695

19. (S)-3-Hydroxyisobutyryl-CoA hydro-lyase (rxn02949_c0), EC 4.2.1.17
   H2O + Methacrylyl-CoA ⇌ (S)-3-Hydroxyisobutyryl-CoA  (cytosol)
   Genes: TUE45_RS11460 and TUE45_RS06875 and TUE45_RS29280 and TUE45_RS32375 and TUE45_RS04910 and TUE45_RS27775 and TUE45_RS00280 and TUE45_RS35895 and TUE45_RS32660

20. (2S,3S)-3-Hydroxy-2-methylbutanoyl-CoA hydro-liase (rxn02934_c0), EC 4.2.1.17
   2-methyl-3-hydroxy-butyryl-CoA ⇌ H2O + Tiglyl-CoA  (cytosol)
   Genes: (TUE45_RS11460 and TUE45_RS29280 and TUE45_RS06875 and TUE45_RS32375 and TUE45_RS00280 and TUE45_RS04910 and TUE45_RS27775 and TUE45_RS35895 and TUE45_RS32660) or TUE45_RS35830

21. Methylmalonyl-CoA epimerase (rxn01996_c0), EC 5.1.99.1
   L-methylmalonyl-CoA ⇌ D-methylmalonyl-CoA  (cytosol)
   Genes: TUE45_RS28935

22. 3-Methylbutanoyl-CoA:(acceptor) 2,3-oxidoreductase (rxn02866_c0), EC 1.3.8.4, 1.3.99.10, 1.3.99.3
   FADH2 + Dimethylacryloyl-CoA → FAD + H+ + Isovaleryl-CoA  (cytosol)
   Genes: TUE45_RS16800

23. L-Alanine:3-oxopropanoate aminotransferase (rxn02925_c0), EC 2.6.1.18
   L-Alanine + 3-Oxo-2-methylpropanoate ⇌ Pyruvate + L-3-Amino-isobutyrate  (cytosol)
   Genes: TUE45_RS30300

24. (R)-Methylmalonyl-CoA CoA-carbonylmutase (rxn00602_c0), EC 5.4.99.2
   L-methylmalonyl-CoA ⇌ Succinyl-CoA  (cytosol)
   Genes: TUE45_RS26665 and TUE45_RS31755 and TUE45_RS29010